Fatty acid biosynthesis - Agrobacterium leguminum
KEGG pathway aleg00061
Organism: Agrobacterium leguminum (Prokaryotes > Bacteria > Alphaproteobacteria > Agrobacterium)
Genes are placed on KEGG's reference pathway by orthology. The organism may not use every step.
Class: Metabolism > Lipid metabolism

Fatty acid biosynthesis, elongation (module M00083, complete in this genome):
Step 1: Acetyl-[acyl-carrier protein] + Malonyl-[acyl-carrier protein] => Acetoacetyl-[acp]. Acetyl-[acyl-carrier protein] + Malonyl-[acyl-carrier protein] <=> Acetoacetyl-[acp] + CO2 + Acyl-carrier protein (R04355, EC 2.3.1.179, 2.3.1.41). Catalysed by 3-oxoacyl-[acyl-carrier-protein] synthase I: fabB (CFBP4996_13700); 3-oxoacyl-[acyl-carrier-protein] synthase II: fabF (CFBP4996_03875), CFBP4996_06305, CFBP4996_06310, fabF (CFBP4996_11310).
Step 2: Acetoacetyl-[acp] <=> (3R)-3-Hydroxybutanoyl-[acyl-carrier protein]. (3R)-3-Hydroxybutanoyl-[acyl-carrier protein] + NADP+ <=> Acetoacetyl-[acp] + NADPH + H+ (R04533, EC 1.1.1.100). Catalysed by 3-oxoacyl-[acyl-carrier protein] reductase: CFBP4996_11405, CFBP4996_18585, CFBP4996_03320, fabG (CFBP4996_03865), CFBP4996_22085.
Step 3: (3R)-3-Hydroxybutanoyl-[acyl-carrier protein] <=> But-2-enoyl-[acyl-carrier protein]. (3R)-3-Hydroxybutanoyl-[acyl-carrier protein] <=> But-2-enoyl-[acyl-carrier protein] + H2O (R04428, EC 4.2.1.59). Catalysed by 3-hydroxyacyl-[acyl-carrier protein] dehydratase / trans-2-decenoyl-[acyl-carrier protein] isomerase: fabA (CFBP4996_13705); 3-hydroxyacyl-[acyl-carrier-protein] dehydratase: fabZ (CFBP4996_05285), CFBP4996_06315.
Step 4: But-2-enoyl-[acyl-carrier protein] <=> Butyryl-[acp]. Butyryl-[acp] + NAD+ <=> But-2-enoyl-[acyl-carrier protein] + NADH + H+ (R04429, EC 1.3.1.9). Catalysed by enoyl-[acyl-carrier protein] reductase I: fabI (CFBP4996_02105), fabI (CFBP4996_13695). Alternatively: Butyryl-[acp] + NADP+ <=> But-2-enoyl-[acyl-carrier protein] + NADPH + H+ (R04430, EC 1.3.1.10). Catalysed by enoyl-[acyl-carrier protein] reductase I: fabI.
Step 5: Butyryl-[acp] + Malonyl-[acyl-carrier protein] => 3-Oxohexanoyl-[acp]. Butyryl-[acp] + Malonyl-[acyl-carrier protein] <=> 3-Oxohexanoyl-[acp] + CO2 + Acyl-carrier protein (R04952, EC 2.3.1.179, 2.3.1.41). Catalysed by 3-oxoacyl-[acyl-carrier-protein] synthase I: fabB; 3-oxoacyl-[acyl-carrier-protein] synthase II: fabF, CFBP4996_06305, CFBP4996_06310.
Step 6: 3-Oxohexanoyl-[acp] <=> (3R)-3-Hydroxyhexanoyl-[acyl-carrier protein]. (3R)-3-Hydroxyhexanoyl-[acyl-carrier protein] + NADP+ <=> 3-Oxohexanoyl-[acp] + NADPH + H+ (R04953, EC 1.1.1.100). Catalysed by 3-oxoacyl-[acyl-carrier protein] reductase: CFBP4996_11405, CFBP4996_18585, CFBP4996_03320, fabG, CFBP4996_22085.
Step 7: (3R)-3-Hydroxyhexanoyl-[acyl-carrier protein] <=> trans-Hex-2-enoyl-[acp]. (3R)-3-Hydroxyhexanoyl-[acyl-carrier protein] <=> trans-Hex-2-enoyl-[acp] + H2O (R04954, EC 4.2.1.59). Catalysed by 3-hydroxyacyl-[acyl-carrier protein] dehydratase / trans-2-decenoyl-[acyl-carrier protein] isomerase: fabA; 3-hydroxyacyl-[acyl-carrier-protein] dehydratase: fabZ, CFBP4996_06315.
Step 8: trans-Hex-2-enoyl-[acp] <=> Hexanoyl-[acp]. Hexanoyl-[acp] + NAD+ <=> trans-Hex-2-enoyl-[acp] + NADH + H+ (R04955, EC 1.3.1.9). Catalysed by enoyl-[acyl-carrier protein] reductase I: fabI. Alternatively: Hexanoyl-[acp] + NADP+ <=> trans-Hex-2-enoyl-[acp] + NADPH + H+ (R04956, EC 1.3.1.10). Catalysed by enoyl-[acyl-carrier protein] reductase I: fabI.
Step 9: Hexanoyl-[acp] + Malonyl-[acyl-carrier protein] => 3-Oxooctanoyl-[acp]. Hexanoyl-[acp] + Malonyl-[acyl-carrier protein] <=> 3-Oxooctanoyl-[acp] + CO2 + Acyl-carrier protein (R04957, EC 2.3.1.179, 2.3.1.41). Catalysed by 3-oxoacyl-[acyl-carrier-protein] synthase I: fabB; 3-oxoacyl-[acyl-carrier-protein] synthase II: fabF, CFBP4996_06305, CFBP4996_06310.
Step 10: 3-Oxooctanoyl-[acp] <=> (3R)-3-Hydroxyoctanoyl-[acyl-carrier protein]. (3R)-3-Hydroxyoctanoyl-[acyl-carrier protein] + NADP+ <=> 3-Oxooctanoyl-[acp] + NADPH + H+ (R04536, EC 1.1.1.100). Catalysed by 3-oxoacyl-[acyl-carrier protein] reductase: CFBP4996_11405, CFBP4996_18585, CFBP4996_03320, fabG, CFBP4996_22085.
Step 11: (3R)-3-Hydroxyoctanoyl-[acyl-carrier protein] <=> trans-Oct-2-enoyl-[acp]. (3R)-3-Hydroxyoctanoyl-[acyl-carrier protein] <=> trans-Oct-2-enoyl-[acp] + H2O (R04537, EC 4.2.1.59). Catalysed by 3-hydroxyacyl-[acyl-carrier protein] dehydratase / trans-2-decenoyl-[acyl-carrier protein] isomerase: fabA; 3-hydroxyacyl-[acyl-carrier-protein] dehydratase: fabZ, CFBP4996_06315.
Step 12: trans-Oct-2-enoyl-[acp] <=> Octanoyl-[acp]. Octanoyl-[acp] + NAD+ <=> trans-Oct-2-enoyl-[acp] + NADH + H+ (R04958, EC 1.3.1.9). Catalysed by enoyl-[acyl-carrier protein] reductase I: fabI. Alternatively: Octanoyl-[acp] + NADP+ <=> trans-Oct-2-enoyl-[acp] + NADPH + H+ (R04959, EC 1.3.1.10). Catalysed by enoyl-[acyl-carrier protein] reductase I: fabI.
Step 13: Octanoyl-[acp] + Malonyl-[acyl-carrier protein] => 3-Oxodecanoyl-[acp]. Octanoyl-[acp] + Malonyl-[acyl-carrier protein] <=> 3-Oxodecanoyl-[acp] + CO2 + Acyl-carrier protein (R04960, EC 2.3.1.179, 2.3.1.41). Catalysed by 3-oxoacyl-[acyl-carrier-protein] synthase I: fabB; 3-oxoacyl-[acyl-carrier-protein] synthase II: fabF, CFBP4996_06305, CFBP4996_06310.
Step 14: 3-Oxodecanoyl-[acp] <=> (3R)-3-Hydroxydecanoyl-[acyl-carrier protein]. (3R)-3-Hydroxydecanoyl-[acyl-carrier protein] + NADP+ <=> 3-Oxodecanoyl-[acp] + NADPH (R04534, EC 1.1.1.100). Catalysed by 3-oxoacyl-[acyl-carrier protein] reductase: CFBP4996_11405, CFBP4996_18585, CFBP4996_03320, fabG, CFBP4996_22085.
Step 15: (3R)-3-Hydroxydecanoyl-[acyl-carrier protein] <=> trans-Dec-2-enoyl-[acp]. (3R)-3-Hydroxydecanoyl-[acyl-carrier protein] <=> trans-Dec-2-enoyl-[acp] + H2O (R04535, EC 4.2.1.59). Catalysed by 3-hydroxyacyl-[acyl-carrier protein] dehydratase / trans-2-decenoyl-[acyl-carrier protein] isomerase: fabA; 3-hydroxyacyl-[acyl-carrier-protein] dehydratase: fabZ, CFBP4996_06315.
Step 16: trans-Dec-2-enoyl-[acp] <=> Decanoyl-[acp]. Decanoyl-[acp] + NAD+ <=> trans-Dec-2-enoyl-[acp] + NADH + H+ (R04961, EC 1.3.1.9). Catalysed by enoyl-[acyl-carrier protein] reductase I: fabI. Alternatively: Decanoyl-[acp] + NADP+ <=> trans-Dec-2-enoyl-[acp] + NADPH + H+ (R04962, EC 1.3.1.10). Catalysed by enoyl-[acyl-carrier protein] reductase I: fabI.
Step 17: Decanoyl-[acp] + Malonyl-[acyl-carrier protein] => 3-Oxododecanoyl-[acp]. Decanoyl-[acp] + Malonyl-[acyl-carrier protein] <=> 3-Oxododecanoyl-[acp] + CO2 + Acyl-carrier protein (R04963, EC 2.3.1.179, 2.3.1.41). Catalysed by 3-oxoacyl-[acyl-carrier-protein] synthase I: fabB; 3-oxoacyl-[acyl-carrier-protein] synthase II: fabF, CFBP4996_06305, CFBP4996_06310.
Step 18: 3-Oxododecanoyl-[acp] <=> (3R)-3-Hydroxydodecanoyl-[acyl-carrier protein]. (3R)-3-Hydroxydodecanoyl-[acyl-carrier protein] + NADP+ <=> 3-Oxododecanoyl-[acp] + NADPH + H+ (R04964, EC 1.1.1.100). Catalysed by 3-oxoacyl-[acyl-carrier protein] reductase: CFBP4996_11405, CFBP4996_18585, CFBP4996_03320, fabG, CFBP4996_22085.
Step 19: (3R)-3-Hydroxydodecanoyl-[acyl-carrier protein] <=> trans-Dodec-2-enoyl-[acp]. (3R)-3-Hydroxydodecanoyl-[acyl-carrier protein] <=> trans-Dodec-2-enoyl-[acp] + H2O (R04965, EC 4.2.1.59). Catalysed by 3-hydroxyacyl-[acyl-carrier protein] dehydratase / trans-2-decenoyl-[acyl-carrier protein] isomerase: fabA; 3-hydroxyacyl-[acyl-carrier-protein] dehydratase: fabZ, CFBP4996_06315.
Step 20: trans-Dodec-2-enoyl-[acp] <=> Dodecanoyl-[acyl-carrier protein]. Dodecanoyl-[acyl-carrier protein] + NAD+ <=> trans-Dodec-2-enoyl-[acp] + NADH + H+ (R04724, EC 1.3.1.9). Catalysed by enoyl-[acyl-carrier protein] reductase I: fabI. Alternatively: Dodecanoyl-[acyl-carrier protein] + NADP+ <=> trans-Dodec-2-enoyl-[acp] + NADPH + H+ (R04725, EC 1.3.1.10). Catalysed by enoyl-[acyl-carrier protein] reductase I: fabI.
Step 21: Dodecanoyl-[acyl-carrier protein] + Malonyl-[acyl-carrier protein] => 3-Oxotetradecanoyl-[acp]. Dodecanoyl-[acyl-carrier protein] + Malonyl-[acyl-carrier protein] <=> 3-Oxotetradecanoyl-[acp] + CO2 + Acyl-carrier protein (R04726, EC 2.3.1.179, 2.3.1.41). Catalysed by 3-oxoacyl-[acyl-carrier-protein] synthase I: fabB; 3-oxoacyl-[acyl-carrier-protein] synthase II: fabF, CFBP4996_06305, CFBP4996_06310.
Step 22: 3-Oxotetradecanoyl-[acp] <=> (3R)-3-Hydroxytetradecanoyl-[acyl-carrier protein]. (3R)-3-Hydroxytetradecanoyl-[acyl-carrier protein] + NADP+ <=> 3-Oxotetradecanoyl-[acp] + NADPH + H+ (R04566, EC 1.1.1.100). Catalysed by 3-oxoacyl-[acyl-carrier protein] reductase: CFBP4996_11405, CFBP4996_18585, CFBP4996_03320, fabG, CFBP4996_22085.
Step 23: (3R)-3-Hydroxytetradecanoyl-[acyl-carrier protein] <=> trans-Tetradec-2-enoyl-[acp]. (3R)-3-Hydroxytetradecanoyl-[acyl-carrier protein] <=> trans-Tetradec-2-enoyl-[acp] + H2O (R04568, EC 4.2.1.59). Catalysed by 3-hydroxyacyl-[acyl-carrier protein] dehydratase / trans-2-decenoyl-[acyl-carrier protein] isomerase: fabA; 3-hydroxyacyl-[acyl-carrier-protein] dehydratase: fabZ, CFBP4996_06315.
Step 24: trans-Tetradec-2-enoyl-[acp] <=> Tetradecanoyl-[acp]. Tetradecanoyl-[acp] + NAD+ <=> trans-Tetradec-2-enoyl-[acp] + NADH + H+ (R04966, EC 1.3.1.9). Catalysed by enoyl-[acyl-carrier protein] reductase I: fabI. Alternatively: Tetradecanoyl-[acp] + NADP+ <=> trans-Tetradec-2-enoyl-[acp] + NADPH + H+ (R04967, EC 1.3.1.10). Catalysed by enoyl-[acyl-carrier protein] reductase I: fabI.
Step 25: Tetradecanoyl-[acp] + Malonyl-[acyl-carrier protein] => 3-Oxohexadecanoyl-[acp]. Tetradecanoyl-[acp] + Malonyl-[acyl-carrier protein] <=> 3-Oxohexadecanoyl-[acp] + CO2 + Acyl-carrier protein (R04968, EC 2.3.1.179, 2.3.1.41). Catalysed by 3-oxoacyl-[acyl-carrier-protein] synthase I: fabB; 3-oxoacyl-[acyl-carrier-protein] synthase II: fabF, CFBP4996_06305, CFBP4996_06310.
Step 26: 3-Oxohexadecanoyl-[acp] <=> (3R)-3-Hydroxypalmitoyl-[acyl-carrier protein]. (3R)-3-Hydroxypalmitoyl-[acyl-carrier protein] + NADP+ <=> 3-Oxohexadecanoyl-[acp] + NADPH + H+ (R04543, EC 1.1.1.100). Catalysed by 3-oxoacyl-[acyl-carrier protein] reductase: CFBP4996_11405, CFBP4996_18585, CFBP4996_03320, fabG, CFBP4996_22085.
Step 27: (3R)-3-Hydroxypalmitoyl-[acyl-carrier protein] <=> trans-Hexadec-2-enoyl-[acp]. (3R)-3-Hydroxypalmitoyl-[acyl-carrier protein] <=> trans-Hexadec-2-enoyl-[acp] + H2O (R04544, EC 4.2.1.59). Catalysed by 3-hydroxyacyl-[acyl-carrier protein] dehydratase / trans-2-decenoyl-[acyl-carrier protein] isomerase: fabA; 3-hydroxyacyl-[acyl-carrier-protein] dehydratase: fabZ, CFBP4996_06315.
Step 28: trans-Hexadec-2-enoyl-[acp] <=> Hexadecanoyl-[acp]. Hexadecanoyl-[acp] + NAD+ <=> trans-Hexadec-2-enoyl-[acp] + NADH + H+ (R04969, EC 1.3.1.9). Catalysed by enoyl-[acyl-carrier protein] reductase I: fabI. Alternatively: Hexadecanoyl-[acp] + NADP+ <=> trans-Hexadec-2-enoyl-[acp] + NADPH + H+ (R04970, EC 1.3.1.10). Catalysed by enoyl-[acyl-carrier protein] reductase I: fabI.

Fatty acid biosynthesis, initiation (module M00082, complete in this genome):
Step 1: Acetyl-CoA <=> Malonyl-CoA. ATP + Acetyl-CoA + HCO3- <=> ADP + Orthophosphate + Malonyl-CoA (R00742, EC 6.4.1.2). Catalysed by acetyl-CoA carboxylase, biotin carboxylase subunit: accC (CFBP4996_05025), accC (CFBP4996_19380); acetyl-CoA carboxylase carboxyl transferase subunit alpha: CFBP4996_17730; acetyl-CoA carboxylase carboxyl transferase subunit beta: accD (CFBP4996_13090); acetyl-CoA carboxylase biotin carboxyl carrier protein: accB (CFBP4996_05030), accB (CFBP4996_19375); acetyl-CoA/propionyl-CoA/long-chain acyl-CoA carboxylase, biotin carboxylase, biotin carboxyl carrier protein: CFBP4996_20120.
Step 2: Malonyl-CoA => Malonyl-[acyl-carrier protein]. Malonyl-CoA + Acyl-carrier protein <=> CoA + Malonyl-[acyl-carrier protein] (R01626, EC 2.3.1.39). Catalysed by [acyl-carrier-protein] S-malonyltransferase: fabD (CFBP4996_03860).
Step 3: From the substrate of step 1: Acetyl-CoA => Acetyl-[acyl-carrier protein]. Reaction R01624. No gene is listed for this step.
Step 4: Acetyl-[acyl-carrier protein] + Malonyl-[acyl-carrier protein] => Acetoacetyl-[acp]. Reaction R04355 (fabB, fabF, CFBP4996_06305, CFBP4996_06310), as in step 1 of module M00083.
Alternative to steps 3-4: Acetyl-CoA + Malonyl-[acyl-carrier protein] => Acetoacetyl-[acp]. Acetyl-CoA + Malonyl-[acyl-carrier protein] <=> Acetoacetyl-[acp] + CoA + CO2 (R10707, EC 2.3.1.180). Catalysed by 3-oxoacyl-[acyl-carrier-protein] synthase III: CFBP4996_04285, CFBP4996_21150.

Further reactions:
Hexadecanoic acid => Palmitoyl-CoA. ATP + Hexadecanoic acid + CoA <=> AMP + Palmitoyl-CoA + Diphosphate (R01280, EC 6.2.1.3). Catalysed by long-chain-fatty-acid---CoA ligase: CFBP4996_29285, CFBP4996_00405.
Acyl-[acyl-carrier protein] + Malonyl-[acyl-carrier protein] => 3-Oxoacyl-[acyl-carrier protein]. Acyl-[acyl-carrier protein] + Malonyl-[acyl-carrier protein] <=> 3-Oxoacyl-[acyl-carrier protein] + CO2 + Acyl-carrier protein (R02768, EC 2.3.1.179, 2.3.1.41). Catalysed by 3-oxoacyl-[acyl-carrier-protein] synthase I: fabB; 3-oxoacyl-[acyl-carrier-protein] synthase II: fabF, CFBP4996_06305, CFBP4996_06310.
3-Oxoacyl-[acyl-carrier protein] <=> (3R)-3-Hydroxyacyl-[acyl-carrier protein]. (3R)-3-Hydroxyacyl-[acyl-carrier protein] + NADP+ <=> 3-Oxoacyl-[acyl-carrier protein] + NADPH + H+ (R02767, EC 1.1.1.100). Catalysed by 3-oxoacyl-[acyl-carrier protein] reductase: CFBP4996_11405, CFBP4996_18585, CFBP4996_03320, fabG, CFBP4996_22085.
(3R)-3-Hydroxyacyl-[acyl-carrier protein] <=> trans-2,3-Dehydroacyl-[acyl-carrier protein]. (3R)-3-Hydroxyacyl-[acyl-carrier protein] <=> trans-2,3-Dehydroacyl-[acyl-carrier protein] + H2O (R10208, EC 4.2.1.59). Catalysed by 3-hydroxyacyl-[acyl-carrier protein] dehydratase / trans-2-decenoyl-[acyl-carrier protein] isomerase: fabA; 3-hydroxyacyl-[acyl-carrier-protein] dehydratase: fabZ, CFBP4996_06315.
trans-2,3-Dehydroacyl-[acyl-carrier protein] <=> Acyl-[acyl-carrier protein]. Acyl-[acyl-carrier protein] + NAD+ <=> trans-2,3-Dehydroacyl-[acyl-carrier protein] + NADH + H+ (R01403, EC 1.3.1.9). Catalysed by enoyl-[acyl-carrier protein] reductase I: fabI.
trans-2,3-Dehydroacyl-[acyl-carrier protein] <=> Acyl-[acyl-carrier protein]. Acyl-[acyl-carrier protein] + NADP+ <=> trans-2,3-Dehydroacyl-[acyl-carrier protein] + NADPH + H+ (R01404, EC 1.3.1.10). Catalysed by enoyl-[acyl-carrier protein] reductase I: fabI.
Hexadecanoyl-[acp] + Malonyl-[acyl-carrier protein] => 3-Oxostearoyl-[acp]. Hexadecanoyl-[acp] + Malonyl-[acyl-carrier protein] <=> 3-Oxostearoyl-[acp] + Acyl-carrier protein + CO2 (R07762, EC 2.3.1.179, 2.3.1.41). Catalysed by 3-oxoacyl-[acyl-carrier-protein] synthase I: fabB; 3-oxoacyl-[acyl-carrier-protein] synthase II: fabF, CFBP4996_06305, CFBP4996_06310.
3-Oxostearoyl-[acp] <=> (3R)-3-Hydroxyoctadecanoyl-[acyl-carrier protein]. 3-Oxostearoyl-[acp] + NADPH + H+ <=> (3R)-3-Hydroxyoctadecanoyl-[acyl-carrier protein] + NADP+ (R07763, EC 1.1.1.100). Catalysed by 3-oxoacyl-[acyl-carrier protein] reductase: CFBP4996_11405, CFBP4996_18585, CFBP4996_03320, fabG, CFBP4996_22085.
(3R)-3-Hydroxyoctadecanoyl-[acyl-carrier protein] <=> (2E)-Octadecenoyl-[acp]. (3R)-3-Hydroxyoctadecanoyl-[acyl-carrier protein] <=> (2E)-Octadecenoyl-[acp] + H2O (R07764, EC 2.3.1.-, 4.2.1.-). Catalysed by 3-hydroxyacyl-[acyl-carrier-protein] dehydratase: fabZ, CFBP4996_06315.
(2E)-Octadecenoyl-[acp] <=> Octadecanoyl-[acyl-carrier protein]. (2E)-Octadecenoyl-[acp] + NADH + H+ <=> Octadecanoyl-[acyl-carrier protein] + NAD+ (R07765, EC 1.3.1.9). Catalysed by enoyl-[acyl-carrier protein] reductase I: fabI.
trans-Dec-2-enoyl-[acp] <=> cis-Dec-3-enoyl-[acp] (R07639, EC 5.3.3.14). Catalysed by 3-hydroxyacyl-[acyl-carrier protein] dehydratase / trans-2-decenoyl-[acyl-carrier protein] isomerase: fabA.
Long-chain fatty acid => Long-chain acyl-CoA. ATP + Long-chain fatty acid + CoA <=> AMP + Diphosphate + Long-chain acyl-CoA (R00390, EC 6.2.1.3). Catalysed by long-chain-fatty-acid---CoA ligase: CFBP4996_29285, CFBP4996_00405.

Other genes on the map:
CFBP4996_03870: acyl carrier protein [K02078]
CFBP4996_14895: acyl carrier protein [K02078]
CFBP4996_19485: acyl carrier protein [K02078]

Modules complete in this genome:
beta-Oxidation, acyl-CoA synthesis (M00086)
Fatty acid biosynthesis, initiation (M00082)
Fatty acid biosynthesis, elongation (M00083)
